Organism: Homo sapiens

Components:
- GAP43 (Neuromodulin, UniProt P17677)
- TMEM185A (Transmembrane protein 185A, UniProt Q8NFB2)
- AIDA (Axin interactor, dorsalization-associated protein, UniProt Q96BJ3)
- TMEM185B (Transmembrane protein 185B, UniProt Q9H7F4)

hu.MAP: huMAP3_07955.1
Evidence: machine learning method evidence used in automatic assertion (ECO:0008004)

Complex: Predicted complex AIDA-GAP43-TMEM185A-TMEM185B
Complex Portal accession: CPX-13820